UDP-alpha-D-glucuronate biosynthesis in Blastocystis sp. ATCC 50177/Nand II

Class: Nucleotide-sugar biosynthesis. Proteins placed by automatic annotation (unreviewed entries).

Sub-pathway: UDP-alpha-D-glucuronate from UDP-alpha-D-glucose
Step 1 of 1: UDP-glucose 6-dehydrogenase (EC 1.1.1.22). Genes: AV274_5014 (A0A196SBF3), AV274_4618 (A0A196SCF8)
  UDP-alpha-D-glucose + 2 NAD(+) + H2O = UDP-alpha-D-glucuronate + 2 NADH + 3 H(+) [RHEA:23596]
